# Cell division > cytokinesis > preprophase microtubule organization > TON1-TRM-PP2A (TTP) preprophase band formation complex > component TRM

Organism: Arabidopsis thaliana
Source: MapMan bin assignment (MapMan store resource 532)

Genes assigned to this bin (4):
- LNG2 (longifolia2)
- TRM3 (LONGIFOLIA protein)
- TRM4 (LONGIFOLIA protein)
- LNG1 (longifolia1)

Identifier: 13.4.1.2.2
Parent bin: Cell division > cytokinesis > preprophase microtubule organization > TON1-TRM-PP2A (TTP) preprophase band formation complex
